# KEGG_LARGE_SUBUNIT_RIBOSOMAL_PROTEIN_L21E

Organism: Populus trichocarpa
Source: PlantGSEA

large subunit ribosomal protein L21e

Genes (4):
- Potri.003G159500
- Potri.006G195400
- Potri.001G071100
- Potri.016G061100
